Clusters of the STRING functional association network
Organism: Cryptococcus deuterogattii R265
Each line gives the genes, then the name.

CNBG_0133, CNBG_1287, CNBG_2840, CNBG_3265, CNBG_2527, CNBG_2917, CNBG_3852, CNBG_3819, CNBG_3597, CNBG_4410, CNBG_4630, CNBG_4342, CNBG_5373, CNBG_5310, CNBG_5518, CNBG_6145, CNBG_6180, CNBG_0924, CNBG_2009, CNBG_4003, CNBG_4324, CNBG_4649, CNBG_5174, CNBG_6134, CNBG_1646, CNBG_1686, CNBG_1856, CNBG_2571, CNBG_5561, CNBG_5749, CNBG_9306, CNBG_9192, CNBG_9305, CNBG_9065 -> Transcription elongation factor complex, and RNA polymerase II, core complex
CNBG_0133, CNBG_1287, CNBG_2840, CNBG_3265, CNBG_2917, CNBG_3852, CNBG_3597, CNBG_4410, CNBG_4630, CNBG_5373, CNBG_5310, CNBG_5518, CNBG_6145, CNBG_0924, CNBG_2009, CNBG_4003, CNBG_4649, CNBG_5174, CNBG_6134, CNBG_1686, CNBG_1856, CNBG_2571, CNBG_5561, CNBG_5749, CNBG_9192, CNBG_9065 -> Transcription elongation factor complex, and RNA polymerase II, core complex
CNBG_0133, CNBG_1287, CNBG_2840, CNBG_3265, CNBG_2917, CNBG_3852, CNBG_3597, CNBG_5373, CNBG_5310, CNBG_5518, CNBG_6145, CNBG_0924, CNBG_2009, CNBG_4003, CNBG_4649, CNBG_5174, CNBG_6134, CNBG_1686, CNBG_5749, CNBG_9192, CNBG_9065 -> Transcription elongation factor complex, and RNA polymerase II, core complex
CNBG_0133, CNBG_1287, CNBG_2840, CNBG_3265, CNBG_3852, CNBG_5373, CNBG_5310, CNBG_6145, CNBG_0924, CNBG_4003, CNBG_5174, CNBG_6134, CNBG_5749, CNBG_9192, CNBG_9065 -> Transcription elongation factor complex, and RNA polymerase II, core complex
CNBG_0133, CNBG_1287, CNBG_2840, CNBG_3265, CNBG_3852, CNBG_5310, CNBG_6145, CNBG_0924, CNBG_5174, CNBG_9065 -> RNA polymerase II, core complex, and DSIF complex
CNBG_0133, CNBG_5310, CNBG_0924, CNBG_5174, CNBG_9065 -> RNA polymerase II, core complex
CNBG_5373, CNBG_4003, CNBG_6134, CNBG_5749, CNBG_9192 -> Cdc73/Paf1 complex
CNBG_2527, CNBG_3819, CNBG_4324, CNBG_1646, CNBG_9306, CNBG_9305 -> cyclin/CDK positive transcription elongation factor complex, and Cyclin/Cyclin-like subunit Ssn8
CNBG_4560, CNBG_1074, CNBG_1464, CNBG_5869, CNBG_5441 -> Mitochondrial transcription, and DNA binding, bending
CNBG_0928, CNBG_1715, CNBG_4978, CNBG_0971, CNBG_5491 -> Conserved hypothetical ATP binding protein, and Dephosphorylation of RNA polymerase II C-terminal domain
CNBG_0230, CNBG_0600, CNBG_0983, CNBG_0512, CNBG_1568, CNBG_1700, CNBG_1928, CNBG_1965, CNBG_1297, CNBG_1317, CNBG_2558, CNBG_1622, CNBG_3170, CNBG_2377, CNBG_3363, CNBG_4855, CNBG_5065, CNBG_5100, CNBG_4332, CNBG_5290, CNBG_5713, CNBG_5920, CNBG_5067, CNBG_5187, CNBG_0374, CNBG_2224, CNBG_2604, CNBG_4113, CNBG_5914, CNBG_5797, CNBG_0771, CNBG_3815, CNBG_5211, CNBG_5291, CNBG_5686, SUS1, CNBG_9535, CNBG_9557, CNBG_9052, CNBG_9636, CNBG_9394 -> Mixed, incl. SAGA-type complex, and Fusaric acid resistance protein-like
CNBG_0230, CNBG_0600, CNBG_0983, CNBG_1568, CNBG_1700, CNBG_1928, CNBG_1965, CNBG_1297, CNBG_1317, CNBG_2558, CNBG_3170, CNBG_2377, CNBG_3363, CNBG_4855, CNBG_5065, CNBG_5100, CNBG_4332, CNBG_5290, CNBG_5713, CNBG_5920, CNBG_5067, CNBG_0374, CNBG_2224, CNBG_2604, CNBG_4113, CNBG_5914, CNBG_5797, CNBG_3815, CNBG_5291, CNBG_5686, SUS1, CNBG_9535, CNBG_9557, CNBG_9052, CNBG_9394 -> Mixed, incl. SAGA-type complex, and Fusaric acid resistance protein-like
CNBG_0230, CNBG_0983, CNBG_1568, CNBG_1700, CNBG_1928, CNBG_1965, CNBG_1297, CNBG_1317, CNBG_2558, CNBG_3170, CNBG_2377, CNBG_3363, CNBG_4855, CNBG_5065, CNBG_5100, CNBG_4332, CNBG_5713, CNBG_5920, CNBG_5067, CNBG_0374, CNBG_2224, CNBG_2604, CNBG_4113, CNBG_5914, CNBG_3815, CNBG_5291, SUS1, CNBG_9557, CNBG_9394 -> SAGA-type complex, and Fusaric acid resistance protein-like
CNBG_0830, CNBG_1277, CNBG_1592, CNBG_1657, CNBG_4123 -> GTPase complex, and P21-Rho-binding domain
CNBG_0230, CNBG_0983, CNBG_1568, CNBG_1700, CNBG_1928, CNBG_1965, CNBG_1297, CNBG_1317, CNBG_2558, CNBG_3170, CNBG_2377, CNBG_4855, CNBG_5065, CNBG_4332, CNBG_5713, CNBG_5920, CNBG_0374, CNBG_2224, CNBG_4113, CNBG_5914, CNBG_3815, SUS1, CNBG_9394 -> SAGA-type complex, and Fusaric acid resistance protein-like
CNBG_0230, CNBG_0983, CNBG_1568, CNBG_1928, CNBG_1297, CNBG_2558, CNBG_3170, CNBG_2377, CNBG_5065, CNBG_5713, CNBG_5920, CNBG_0374, CNBG_4113, CNBG_5914, CNBG_3815, SUS1, CNBG_9394 -> SAGA-type complex
CNBG_0230, CNBG_0983, CNBG_1568, CNBG_1928, CNBG_1297, CNBG_3170, CNBG_2377, CNBG_5065, CNBG_5713, CNBG_5920, CNBG_3815, SUS1 -> SAGA-type complex
CNBG_0983, CNBG_1297, CNBG_3170, CNBG_5713, CNBG_3815 -> SAGA-type complex
CNBG_1568, CNBG_1928, CNBG_2377, CNBG_5920, SUS1 -> Histone deubiquitination, and SLIK (SAGA-like) complex
CNBG_0495, CNBG_1028, CNBG_1883, CNBG_2090, CNBG_2140, CNBG_1407, TRM5, CNBG_2032, CNBG_2995, CNBG_3260, CNBG_3500, CNBG_3107, CNBG_3749, CNBG_3894, CNBG_4398, CNBG_3487, CNBG_4495, CNBG_3786, CNBG_3831, CNBG_5048, CNBG_5080, CNBG_4752, CNBG_5848, CNBG_5182, CNBG_0589, CNBG_2554, CNBG_2709, CNBG_4449, CNBG_0406, CNBG_1026, CNBG_1266, CNBG_1436, CNBG_1606, CNBG_1811, CNBG_1986, CNBG_2356, CNBG_2611, CNBG_3026, CNBG_3296, CNBG_3955, CNBG_4461, CNBG_5281, CNBG_9578, CNBG_9478, CNBG_9534, CNBG_9423, CNBG_9112, CNBG_9358 -> Mixed, incl. Endoribonuclease complex, and Translesion synthesis by POLI
CNBG_1028, CNBG_1883, CNBG_2090, CNBG_2140, CNBG_1407, TRM5, CNBG_2032, CNBG_3260, CNBG_3500, CNBG_3107, CNBG_3749, CNBG_4398, CNBG_4495, CNBG_3786, CNBG_3831, CNBG_5048, CNBG_5080, CNBG_4752, CNBG_5182, CNBG_0589, CNBG_2554, CNBG_0406, CNBG_1436, CNBG_1606, CNBG_1811, CNBG_1986, CNBG_2356, CNBG_3296, CNBG_4461, CNBG_5281, CNBG_9578, CNBG_9478, CNBG_9534, CNBG_9423, CNBG_9112 -> Mixed, incl. Present in yeast cell wall integrity and stress response component proteins, and Translesion synthesis by POLI
CNBG_2233, CNBG_1887, CNBG_3218, CNBG_2587, CNBG_3600, CNBG_4780, CNBG_5308, CNBG_5475, CNBG_4867, CNBG_5935, CNBG_4243, CNBG_1506, CNBG_4436, CNBG_5936, CNBG_9044, CNBG_9363, CNBG_9031 -> Mixed, incl. Integrin signaling, and Guanine nucleotide exchange factor for Ras-like small GTPases
CNBG_1028, CNBG_1883, CNBG_2090, CNBG_2140, CNBG_1407, CNBG_2032, CNBG_3260, CNBG_3500, CNBG_4398, CNBG_4495, CNBG_3786, CNBG_3831, CNBG_5048, CNBG_5080, CNBG_4752, CNBG_5182, CNBG_0589, CNBG_2554, CNBG_0406, CNBG_1606, CNBG_1811, CNBG_1986, CNBG_2356, CNBG_4461, CNBG_5281, CNBG_9578, CNBG_9478, CNBG_9534, CNBG_9423, CNBG_9112 -> Mixed, incl. Translesion synthesis by POLI, and WSC domain
CNBG_1028, CNBG_2090, CNBG_2140, CNBG_1407, CNBG_2032, CNBG_3260, CNBG_3500, CNBG_4398, CNBG_3786, CNBG_5048, CNBG_5080, CNBG_4752, CNBG_5182, CNBG_0589, CNBG_1606, CNBG_1811, CNBG_1986, CNBG_4461, CNBG_5281, CNBG_9578, CNBG_9478, CNBG_9534, CNBG_9423, CNBG_9112 -> Mixed, incl. Translesion synthesis by POLI, and Cell wall disassembly
CNBG_1028, CNBG_2140, CNBG_2032, CNBG_3260, CNBG_4398, CNBG_3786, CNBG_5048, CNBG_4752, CNBG_5182, CNBG_1606, CNBG_1811, CNBG_1986, CNBG_4461, CNBG_5281, CNBG_9578, CNBG_9478, CNBG_9534, CNBG_9423 -> Mixed, incl. Translesion synthesis by POLI, and Cell wall disassembly
CNBG_2140, CNBG_2032, CNBG_3260, CNBG_4398, CNBG_3786, CNBG_5048, CNBG_5182, CNBG_1811, CNBG_4461, CNBG_5281, CNBG_9534, CNBG_9423 -> Mixed, incl. Cell wall disassembly, and Glyoxal oxidase N-terminus
CNBG_4398, CNBG_3786, CNBG_5048, CNBG_1811, CNBG_4461, CNBG_5281, CNBG_9534 -> Mixed, incl. Kinetochore assembly, and dUTP metabolic process
CNBG_2233, CNBG_3218, CNBG_4867, CNBG_1506, CNBG_5936, CNBG_9363, CNBG_9031 -> Mixed, incl. Guanine nucleotide exchange factor for Ras-like small GTPases, and Integrin signaling
CNBG_0495, CNBG_2995, CNBG_3894, CNBG_3487, CNBG_5848, CNBG_4449, CNBG_2611, CNBG_3026, CNBG_3955, CNBG_9358 -> Ribonuclease MRP complex, and Ribonuclease P activity
CNBG_3487, CNBG_4449, CNBG_2611, CNBG_3026, CNBG_9358 -> Nucleolar ribonuclease P complex
CNBG_0103, CNBG_0228, CNBG_1108, CNBG_1135, CNBG_2518, CNBG_3005, CNBG_2402, CNBG_3285, CNBG_3720, CNBG_4383, CNBG_3726, CNBG_5365, CNBG_5967, CNBG_6152, CNBG_1029, CNBG_1084, CNBG_2099, CNBG_4964, CNBG_5114, CNBG_5119, CNBG_5169, CNBG_5847, CNBG_1741, CNBG_4441, CNBG_4721, CNBG_4976, CNBG_5546, CNBG_6026, CNBG_9473, CNBG_9427, CNBG_9453 -> Mixed, incl. Beta-glucosidase activity, and Aromatic amino acid biosynthesis
CNBG_0103, CNBG_0228, CNBG_1108, CNBG_1135, CNBG_2518, CNBG_3285, CNBG_3720, CNBG_3726, CNBG_5365, CNBG_5967, CNBG_6152, CNBG_1084, CNBG_4964, CNBG_5114, CNBG_5119, CNBG_5169, CNBG_5847, CNBG_1741, CNBG_4441, CNBG_4721, CNBG_4976, CNBG_6026, CNBG_9473, CNBG_9427 -> Beta-glucosidase activity, and Aromatic amino acid biosynthesis
CNBG_0228, CNBG_1135, CNBG_2518, CNBG_3285, CNBG_3720, CNBG_3726, CNBG_5365, CNBG_6152, CNBG_1084, CNBG_4964, CNBG_5119, CNBG_5169, CNBG_5847, CNBG_1741, CNBG_4441, CNBG_4976, CNBG_6026, CNBG_9473, CNBG_9427 -> Beta-glucosidase activity, and Cellulase activity
CNBG_3285, CNBG_3726, CNBG_5365, CNBG_6152, CNBG_1084, CNBG_4964, CNBG_5119, CNBG_5169, CNBG_5847, CNBG_1741, CNBG_6026, CNBG_9473 -> Beta-glucosidase activity
CNBG_3285, CNBG_3726, CNBG_1084, CNBG_5169, CNBG_6026, CNBG_9473 -> Glycosyl hydrolase family 3 N terminal domain
CNBG_5365, CNBG_6152, CNBG_4964, CNBG_5119, CNBG_1741 -> Glucan exo-1,3-beta-glucosidase activity, and 1,3-beta-D-glucan synthase complex
CNBG_0103, CNBG_1108, CNBG_5967, CNBG_5114, CNBG_4721 -> DAHP synthase, class 1, and Chorismate biosynthetic process
CNBG_3005, CNBG_2402, CNBG_4383, CNBG_1029, CNBG_5546 -> RNA polymerase II cis-regulatory region sequence-specific DNA binding, and Cell wall biogenesis
CNBG_3242, CNBG_5158, CNBG_5185, CNBG_6149, CNBG_5056, CNBG_9084 -> Transcription export complex 2, and CSN8/PSMD8/EIF3K family
CNBG_0110, CNBG_0215, CNBG_0250, CNBG_0578, CNBG_0638, CNBG_1443, CNBG_0977, CNBG_1990, CNBG_2000, CNBG_1777, CNBG_3038, CNBG_3183, CNBG_2372, CNBG_3663, CNBG_3718, CNBG_2932, CNBG_4313, CNBG_4870, CNBG_4980, CNBG_4582, CNBG_5613, CNBG_5585, CNBG_5595, CNBG_4817, CNBG_5781, CNBG_5806, CNBG_5895, CNBG_5142, CNBG_6158, CNBG_5482, CNBG_5727, CNBG_5750, CNBG_0639, CNBG_0659, CNBG_0964, CNBG_0979, CNBG_1014, CNBG_1529, CNBG_2104, CNBG_2734, CNBG_3039, CNBG_3089, CNBG_3184, CNBG_3559, CNBG_3634, CNBG_4379, CNBG_0191, CNBG_1131, CNBG_1776, CNBG_2001, CNBG_3431, CNBG_4586, CNBG_4716, CNBG_4871, CNBG_6091, CNBG_9589, CNBG_9379, CNBG_9193, CNBG_9318 -> Mixed, incl. MTOR signalling, and Intracellular signaling by second messengers
